One subsystem of Corynebacterium-Pseudopelargi (paromita98/RECONSTRUCTION-OF-GENOME-SCALE-METABOLIC-MODEL), a genome-scale metabolic model of Corynebacterium pseudopelargi: 17 reactions and 2 genes.

reaction | equation | compartment | EC | gene rule | PMID
sn-Glycerol-3-phosphate:NAD+ 2-oxidoreductase | H+ + NADH + Glycerone-phosphate => NAD + Glycerol-3-phosphate | cytosol | 1.1.1.8 | NZ_CP033898_1_1362194_1361199 | -
sn-Glycerol-3-phosphate:NADP+ 2-oxidoreductase | H+ + NADPH + Glycerone-phosphate => NADP + Glycerol-3-phosphate | cytosol | 1.1.1.94 | NZ_CP033898_1_1362194_1361199 | -
CTP:phosphatidate cytidyltransferase | CTP + 1,2-diacyl-sn-glycerol 3-phosphate <=> PPi + H+ + CDP-diacylglycerol | cytosol | 2.7.7.41 | NZ_CP033898_1_921803_922648 | -
CDP-diacylglycerol synthetase (n-C12:0) | CTP + 1,2-didodecanoyl-sn-glycerol 3-phosphate => PPi + H+ + CDP-1,2-didodecanoylglycerol | cytosol | 2.7.7.41 | NZ_CP033898_1_921803_922648 | -
CDP-diacylglycerol synthetase (n-C14:0) | CTP + 1,2-ditetradecanoyl-sn-glycerol 3-phosphate => PPi + H+ + CDP-1,2-ditetradecanoylglycerol | cytosol | 2.7.7.41 | NZ_CP033898_1_921803_922648 | -
CDP-diacylglycerol synthetase (n-C14:1) | CTP + 1,2-ditetradec-7-enoyl-sn-glycerol 3-phosphate => PPi + H+ + CDP-1,2-ditetradec-7-enoylglycerol | cytosol | 2.7.7.41 | NZ_CP033898_1_921803_922648 | -
CDP-diacylglycerol synthetase (n-C16:0) | CTP + 1,2-dihexadecanoyl-sn-glycerol 3-phosphate => PPi + H+ + CDP-1,2-dihexadecanoylglycerol | cytosol | 2.7.7.41 | NZ_CP033898_1_921803_922648 | -
CDP-diacylglycerol synthetase (n-C16:1) | CTP + 1,2-dihexadec-9-enoyl-sn-glycerol 3-phosphate => PPi + H+ + CDP-1,2-dihexadec-9-enoylglycerol | cytosol | 2.7.7.41 | NZ_CP033898_1_921803_922648 | -
CDP-diacylglycerol synthetase (n-C18:0) | CTP + 1,2-dioctadecanoyl-sn-glycerol 3-phosphate => PPi + H+ + CDP-1,2-dioctadecanoylglycerol | cytosol | 2.7.7.41 | NZ_CP033898_1_921803_922648 | -
CDP-diacylglycerol synthetase (n-C18:1) | CTP + 1,2-dioctadec-11-enoyl-sn-glycerol 3-phosphate => PPi + H+ + CDP-1,2-dioctadec-11-enoylglycerol | cytosol | 2.7.7.41 | NZ_CP033898_1_921803_922648 | -
isoheptadecanoyl-phosphatidate cytidylyltransferase | CTP + 1,2-diisoheptadecanoyl-sn-glycerol 3-phosphate <=> PPi + H+ + CDP-1,2-diisoheptadecanoylglycerol | cytosol | 2.7.7.41 | NZ_CP033898_1_921803_922648 | -
anteisoheptadecanoyl-phosphatidate cytidylyltransferase | CTP + 1,2-dianteisoheptadecanoyl-sn-glycerol 3-phosphate <=> PPi + H+ + CDP-1,2-dianteisoheptadecanoylglycerol | cytosol | 2.7.7.41 | NZ_CP033898_1_921803_922648 | -
isotetradecanoyl-phosphatidate cytidylyltransferase | CTP + 1,2-diisotetradecanoyl-sn-glycerol 3-phosphate <=> PPi + H+ + CDP-1,2-diisotetradecanoylglycerol | cytosol | 2.7.7.41 | NZ_CP033898_1_921803_922648 | -
isopentadecanoyl-phosphatidate cytidylyltransferase | CTP + 1,2-diisopentadecanoyl-sn-glycerol 3-phosphate <=> PPi + H+ + CDP-1,2-diisopentadecanoylglycerol | cytosol | 2.7.7.41 | NZ_CP033898_1_921803_922648 | -
anteisopentadecanoyl-phosphatidate cytidylyltransferase | CTP + 1,2-dianteisopentadecanoyl-sn-glycerol 3-phosphate <=> PPi + H+ + CDP-1,2-dianteisopentadecanoylglycerol | cytosol | 2.7.7.41 | NZ_CP033898_1_921803_922648 | -
isohexadecanoyl-phosphatidate cytidylyltransferase | CTP + 1,2-diisohexadecanoyl-sn-glycerol 3-phosphate <=> PPi + H+ + CDP-1,2-diisohexadecanoylglycerol | cytosol | 2.7.7.41 | NZ_CP033898_1_921803_922648 | -
CDP-2-O-(3'-hydroxy)geranyl-3-O-geranyl-sn-glycerol synthase | CTP + 2-O-(3’-hydroxy)geranyl-3-O-geranyl-sn-glycerol => PPi + CDP-2-O-(3’-hydroxy)geranyl-3-O-geranyl-sn-glycerol | cytosol | 2.7.7.41 | NZ_CP033898_1_921803_922648 | -

Subsystem: CDP-diacylglycerol biosynthesis I